Tesk2
Organism: Rattus norvegicus (translated from human by orthology)
Modification: phosphorylation
Protein name: Dual specificity testis-specific protein kinase 2

Substrates and sites (the sources may list a subunit or partner of the modifying enzyme):
Cfl1: Ser3 [HPRD, KEA, PhosphoSite, REACH, SIGNOR, Sparser, phosphoELM; PMID 11340065, 11418599, 11925442, 18491316, 18578522, 18669648, 18702456, 19413330, 19651622, 20058876, 20068231, 9655398, 25784483]
Cfl2: Ser3 [SIGNOR; PMID 11418599]
Dstn: Ser3 [HPRD, KEA, PhosphoSite, SIGNOR; PMID 11418599, 19413330, 19651622, 20068231]